Cyanoamino acid metabolism - Bacillus shivajii
KEGG pathway bshi00460
Organism: Bacillus shivajii (Prokaryotes > Bacteria > Bacilli > Bacillus)
Genes are placed on KEGG's reference pathway by orthology. The organism may not use every step.
Only part of this genome's gene assignments is listed here.
Class: Metabolism > Metabolism of other amino acids

## Reactions
* L-Aspartate => L-Asparagine. ATP + L-Aspartate + Ammonia <=> AMP + Diphosphate + L-Asparagine (R00483, EC 6.3.1.1). Catalysed by aspartate--ammonia ligase: asnA (LGQ02_10390), asnA (LGQ02_16760).
* L-Asparagine => L-Aspartate. L-Asparagine + H2O <=> L-Aspartate + Ammonia (R00485, EC 3.5.1.1). Catalysed by L-asparaginase: LGQ02_08385.
* 3-Cyano-L-alanine => gamma-Glutamyl-beta-cyanoalanine. 3-Cyano-L-alanine + L-Glutamate <=> gamma-Glutamyl-beta-cyanoalanine + H2O (R03970, EC 2.3.2.2). Catalysed by gamma-glutamyltranspeptidase / glutathione hydrolase: ggt (LGQ02_04800), LGQ02_19765.
* 3-Aminopropiononitrile => gamma-Glutamyl-beta-aminopropiononitrile. 3-Aminopropiononitrile + L-Glutamate <=> gamma-Glutamyl-beta-aminopropiononitrile + H2O (R03971, EC 2.3.2.2). Catalysed by gamma-glutamyltranspeptidase / glutathione hydrolase: ggt, LGQ02_19765.
* Dhurrin => (S)-4-Hydroxymandelonitrile. Dhurrin + H2O <=> (S)-4-Hydroxymandelonitrile + beta-D-Glucose (R10035, EC 3.2.1.21). Catalysed by beta-glucosidase: LGQ02_09935, LGQ02_18910; beta-glucosidase: LGQ02_03360.
* Glycine <=> L-Serine. 5,10-Methylenetetrahydrofolate + Glycine + H2O <=> Tetrahydrofolate + L-Serine (R00945, EC 2.1.2.1). Catalysed by glycine hydroxymethyltransferase: LGQ02_19985.
* Prunasin => Mandelonitrile. Prunasin + H2O <=> Mandelonitrile + D-Glucose (R02558, EC 3.2.1.21). Catalysed by beta-glucosidase: LGQ02_09935, LGQ02_18910; beta-glucosidase: LGQ02_03360.
* Amygdalin => Prunasin. Prunasin + D-Glucose <=> Amygdalin + H2O (R02985, EC 3.2.1.21). Catalysed by beta-glucosidase: LGQ02_09935, LGQ02_18910; beta-glucosidase: LGQ02_03360.
* Lotaustralin => (2R)-2-Hydroxy-2-methylbutanenitrile. Lotaustralin + H2O <=> (2R)-2-Hydroxy-2-methylbutanenitrile + beta-D-Glucose (R10039, EC 3.2.1.21). Catalysed by beta-glucosidase: LGQ02_09935, LGQ02_18910; beta-glucosidase: LGQ02_03360.
* Linamarin => Acetone cyanohydrin. Linamarin + H2O <=> Acetone cyanohydrin + beta-D-Glucose (R10040, EC 3.2.1.21). Catalysed by beta-glucosidase: LGQ02_09935, LGQ02_18910; beta-glucosidase: LGQ02_03360.
